A KEGG organism pathway
Organism: Tachysurus fulvidraco (yellow catfish) (Eukaryotes > Animals > Fishes > Siluriformes)
Genes are placed on KEGG's reference pathway by orthology. The organism may not use every step.

## Reaction sequence 1
Step 1: Uracil <=> 5,6-Dihydrouracil. 5,6-Dihydrouracil + NADP+ <=> Uracil + NADPH + H+ (R00978, EC 1.3.1.2). Catalysed by dihydropyrimidine dehydrogenase (NADP+): dpyda.1 (113644504).
Step 2: 5,6-Dihydrouracil <=> 3-Ureidopropionate. 5,6-Dihydrouracil + H2O <=> 3-Ureidopropionate (R02269, EC 3.5.2.2). Catalysed by dihydropyrimidinase: dpys (113662411).
Step 3: 3-Ureidopropionate => beta-Alanine. 3-Ureidopropionate + H2O <=> beta-Alanine + CO2 + Ammonia (R00905, EC 3.5.1.6). Catalysed by beta-ureidopropionase: upb1 (113656242).
Step 4: New starting compound: Thymine <=> (R)-5,6-Dihydrothymine. (R)-5,6-Dihydrothymine + NADP+ <=> Thymine + NADPH + H+ (R01415, EC 1.3.1.2). Catalysed by dihydropyrimidine dehydrogenase (NADP+): dpyda.1.
Step 5: (R)-5,6-Dihydrothymine <=> (R)-3-Ureidoisobutyrate. (R)-5,6-Dihydrothymine + H2O <=> (R)-3-Ureidoisobutyrate (R03055, EC 3.5.2.2). Catalysed by dihydropyrimidinase: dpys.
Step 6: (R)-3-Ureidoisobutyrate => (R)-3-Amino-2-methylpropanoate. (R)-3-Ureidoisobutyrate + H2O <=> (R)-3-Amino-2-methylpropanoate + CO2 + Ammonia (R04666, EC 3.5.1.6). Catalysed by beta-ureidopropionase: upb1.

## Reaction sequence 2
Step 1: UDP => dUDP. dUDP + Thioredoxin disulfide + H2O <=> Thioredoxin + UDP (R02018, EC 1.17.4.1). Catalysed by ribonucleoside-diphosphate reductase subunit M1: rrm1 (113649147); ribonucleoside-diphosphate reductase subunit M2: 113655695, rrm2b (113661539).
Step 2: dUDP <=> dUTP. ATP + dUDP <=> ADP + dUTP (R02331, EC 2.7.4.6). Catalysed by nucleoside-diphosphate kinase: nme3 (113638088), nme4 (113639680), nme7 (113642997), nme6 (113644887), 125140150; adenylate/nucleoside-diphosphate kinase: ak9 (113647601).
Step 3: dUTP => dUMP. dUTP + H2O <=> dUMP + Diphosphate (R02100, EC 3.6.1.23). Catalysed by dUTP diphosphatase: dut (113663989).
Step 4: dUMP => dTMP. dUMP + 5,10-Methylenetetrahydrofolate <=> Dihydrofolate + dTMP (R02101, EC 2.1.1.45). Catalysed by thymidylate synthase: tyms (113657516).
Step 5: dTMP => dTDP. ATP + dTMP <=> ADP + dTDP (R02094, EC 2.7.4.9). Catalysed by dTMP kinase: dtymk (113643152).
Step 6: dTDP <=> dTTP. ATP + dTDP <=> ADP + dTTP (R02093, EC 2.7.4.6). Catalysed by nucleoside-diphosphate kinase: nme3, nme4, nme7, nme6, 125140150; adenylate/nucleoside-diphosphate kinase: ak9.

## Reaction sequence 3
Step 1: UMP <=> UDP. ATP + UMP <=> ADP + UDP (R00158, EC 2.7.4.14). Catalysed by UMP-CMP kinase: cmpk1 (113647103), 113647104; UMP-CMP kinase 2, mitochondrial: cmpk2 (113659286).
Step 2: UDP <=> UTP. ATP + UDP <=> ADP + UTP (R00156, EC 2.7.4.6). Catalysed by nucleoside-diphosphate kinase: nme3, nme4, nme7, nme6, 125140150; adenylate/nucleoside-diphosphate kinase: ak9.
Step 3: UTP => CTP. ATP + UTP + Ammonia <=> ADP + Orthophosphate + CTP (R00571, EC 6.3.4.2). Catalysed by CTP synthase: ctps1b (113644549), ctps1a (113654705). Alternatively: ATP + UTP + L-Glutamine + H2O <=> ADP + Orthophosphate + CTP + L-Glutamate (R00573, EC 6.3.4.2). Catalysed by CTP synthase: ctps1b, ctps1a.
Step 4: CTP <=> CDP. ATP + CDP <=> ADP + CTP (R00570, EC 2.7.4.6). Catalysed by nucleoside-diphosphate kinase: nme3, nme4, nme7, nme6, 125140150; adenylate/nucleoside-diphosphate kinase: ak9.

## Reaction sequence 4
Step 1: ADP => dADP. dADP + Thioredoxin disulfide + H2O <=> Thioredoxin + ADP (R02017, EC 1.17.4.1). Catalysed by ribonucleoside-diphosphate reductase subunit M1: rrm1; ribonucleoside-diphosphate reductase subunit M2: 113655695, rrm2b.
Step 2: dADP => dATP. ATP + dADP <=> ADP + dATP (R01137, EC 2.7.4.6). Catalysed by nucleoside-diphosphate kinase: nme3, nme4, nme7, nme6, 125140150; adenylate/nucleoside-diphosphate kinase: ak9.
Step 3: New starting compound: GDP => dGDP. dGDP + Thioredoxin disulfide + H2O <=> GDP + Thioredoxin (R02019, EC 1.17.4.1). Catalysed by ribonucleoside-diphosphate reductase subunit M1: rrm1; ribonucleoside-diphosphate reductase subunit M2: 113655695, rrm2b.
Step 4: dGDP => dGTP. ATP + dGDP <=> ADP + dGTP (R01857, EC 2.7.4.6). Catalysed by nucleoside-diphosphate kinase: nme3, nme4, nme7, nme6, 125140150; adenylate/nucleoside-diphosphate kinase: ak9.
Step 5: New starting compound: CDP => dCDP. dCDP + Thioredoxin disulfide + H2O <=> Thioredoxin + CDP (R02024, EC 1.17.4.1). Catalysed by ribonucleoside-diphosphate reductase subunit M1: rrm1; ribonucleoside-diphosphate reductase subunit M2: 113655695, rrm2b.
Step 6: dCDP <=> dCTP. ATP + dCDP <=> ADP + dCTP (R02326, EC 2.7.4.6). Catalysed by nucleoside-diphosphate kinase: nme3, nme4, nme7, nme6, 125140150; adenylate/nucleoside-diphosphate kinase: ak9.
Step 7: New starting compound: UDP => dUDP. Reaction R02018 (rrm1, 113655695, rrm2b), as in step 1 of reaction sequence 2.
Step 8: dUDP <=> dUTP. Reaction R02331 (nme3, nme4, nme7, nme6, 125140150, ak9), as in step 2 of reaction sequence 2.

## Reaction sequence 5
Step 1: L-Glutamine => Carbamoyl phosphate. 2 ATP + L-Glutamine + HCO3- + H2O <=> 2 ADP + Orthophosphate + L-Glutamate + Carbamoyl phosphate (R00575, EC 6.3.5.5). Catalysed by carbamoyl-phosphate synthase / aspartate carbamoyltransferase / dihydroorotase: cad (113643371).
Step 2: Carbamoyl phosphate => N-Carbamoyl-L-aspartate. Carbamoyl phosphate + L-Aspartate <=> Orthophosphate + N-Carbamoyl-L-aspartate (R01397, EC 2.1.3.2). Catalysed by carbamoyl-phosphate synthase / aspartate carbamoyltransferase / dihydroorotase: cad.
Step 3: N-Carbamoyl-L-aspartate <=> (S)-Dihydroorotate. (S)-Dihydroorotate + H2O <=> N-Carbamoyl-L-aspartate (R01993, EC 3.5.2.3). Catalysed by carbamoyl-phosphate synthase / aspartate carbamoyltransferase / dihydroorotase: cad.
Step 4: (S)-Dihydroorotate <=> Orotate. (S)-Dihydroorotate + Quinone <=> Orotate + Hydroquinone (R01868, EC 1.3.5.2). Catalysed by dihydroorotate dehydrogenase: dhodh (113646753).
Step 5: Orotate + 5-Phospho-alpha-D-ribose 1-diphosphate <=> Orotidine 5'-phosphate. Orotidine 5'-phosphate + Diphosphate <=> Orotate + 5-Phospho-alpha-D-ribose 1-diphosphate (R01870, EC 2.4.2.10). Catalysed by uridine monophosphate synthetase: umps (113643701).
Step 6: Orotidine 5'-phosphate => UMP. Orotidine 5'-phosphate <=> UMP + CO2 (R00965, EC 4.1.1.23). Catalysed by uridine monophosphate synthetase: umps.

## Further reactions
UMP => Uridine. UMP + H2O <=> Uridine + Orthophosphate (R00963, EC 3.1.3.5). Catalysed by 5'-nucleotidase: nt5c2a (113636289), nt5c1bb (113638752), 113650655, nt5c1ab (113659362), nt5c2l1 (113661298), nt5c1aa (113661536), nt5c2b (113663834); 5'-nucleotidase: nt5e (113662406).
Uridine => UMP. ATP + Uridine <=> ADP + UMP (R00964, EC 2.7.1.48). Catalysed by uridine kinase: si:ch211-243j20.2 (113637405), uckl1b (113641810), uck2b (113649156), uck2a (113655830), uck1 (113664090).
Uracil <=> Pseudouridine 5'-phosphate. Uracil + D-Ribose 5-phosphate <=> Pseudouridine 5'-phosphate + H2O (R01055, EC 4.2.1.70). Catalysed by pseudouridylate synthase / pseudouridine kinase: zgc:136858 (113635908).
Uridine => UMP. UTP + Uridine <=> UDP + UMP (R00967). Catalysed by uridine kinase: si:ch211-243j20.2, uckl1b, uck2b, uck2a, uck1.
Uridine => UMP. GTP + Uridine <=> GDP + UMP (R00968, EC 2.7.1.48). Catalysed by uridine kinase: si:ch211-243j20.2, uckl1b, uck2b, uck2a, uck1.
Uridine => UMP. ITP + Uridine <=> IDP + UMP (R00970). Catalysed by uridine kinase: si:ch211-243j20.2, uckl1b, uck2b, uck2a, uck1.
Uridine <=> Uracil. Uridine + Orthophosphate <=> Uracil + alpha-D-Ribose 1-phosphate (R01876, EC 2.4.2.3). Catalysed by uridine phosphorylase: upp1 (113644458), upp2 (113660848).
Uridine => UMP. dGTP + Uridine <=> dGDP + UMP (R01880). Catalysed by uridine kinase: si:ch211-243j20.2, uckl1b, uck2b, uck2a, uck1.
Uridine => UMP. dTTP + Uridine <=> dTDP + UMP (R02097). Catalysed by uridine kinase: si:ch211-243j20.2, uckl1b, uck2b, uck2a, uck1.
Uridine => UMP. dCTP + Uridine <=> dCDP + UMP (R02327). Catalysed by uridine kinase: si:ch211-243j20.2, uckl1b, uck2b, uck2a, uck1.
Uridine => UMP. dUTP + Uridine <=> dUDP + UMP (R02332). Catalysed by uridine kinase: si:ch211-243j20.2, uckl1b, uck2b, uck2a, uck1.
UDP => UMP. UDP + H2O <=> UMP + Orthophosphate (R00155, EC 3.6.1.5, 3.6.1.6). Catalysed by apyrase: entpd1 (113639005), entpd8 (113642807), entpd3 (113644187); ectonucleoside triphosphate diphosphohydrolase 5/6: entpd6 (113640547), entpd5b (113644529), entpd5a (113659348); soluble calcium-activated nucleotidase 1: cant1b (113653445); ectonucleoside triphosphate diphosphohydrolase 4: entpd4 (113646478).
dUMP => dUDP. ATP + dUMP <=> ADP + dUDP (R02098, EC 2.7.4.9). Catalysed by dTMP kinase: dtymk.
dUMP => Deoxyuridine. dUMP + H2O <=> Deoxyuridine + Orthophosphate (R02102, EC 3.1.3.5, 3.1.3.89). Catalysed by 5'-nucleotidase: nt5c2a, nt5c1bb, 113650655, nt5c1ab, nt5c2l1, nt5c1aa, nt5c2b; 5'-deoxynucleotidase: hddc2 (113648314); 5'-nucleotidase: nt5e.
Deoxyuridine => dUMP. ATP + Deoxyuridine <=> ADP + dUMP (R02099, EC 2.7.1.21). Catalysed by thymidine kinase: tk2 (113651417), tk1 (113653485).
Deoxyuridine <=> Uracil. Deoxyuridine + Orthophosphate <=> Uracil + 2-Deoxy-D-ribose 1-phosphate (R02484, EC 2.4.2.3, 2.4.2.4). Catalysed by uridine phosphorylase: upp1, upp2; thymidine phosphorylase: 113645829.
dTMP => Thymidine. dTMP + H2O <=> Thymidine + Orthophosphate (R01569, EC 3.1.3.5, 3.1.3.89). Catalysed by 5'-nucleotidase: nt5c2a, nt5c1bb, 113650655, nt5c1ab, nt5c2l1, nt5c1aa, nt5c2b; 5'-deoxynucleotidase: hddc2; 5'-nucleotidase: nt5e.
Thymidine => dTMP. ATP + Thymidine <=> ADP + dTMP (R01567, EC 2.7.1.21). Catalysed by thymidine kinase: tk2, tk1.
Thymidine <=> Thymine + 2-Deoxy-D-ribose 1-phosphate. Thymidine + Orthophosphate <=> Thymine + 2-Deoxy-D-ribose 1-phosphate (R01570, EC 2.4.2.4). Catalysed by thymidine phosphorylase: 113645829.
dTDP => dTMP. dTDP + H2O <=> dTMP + Orthophosphate (R02092, EC 3.6.1.5). Catalysed by apyrase: entpd1, entpd8, entpd3.
dTTP => dTDP. dTTP + H2O <=> dTDP + Orthophosphate (R02095, EC 3.6.1.5). Catalysed by apyrase: entpd1, entpd8, entpd3.
dTTP => dTMP. dTTP + H2O <=> dTMP + Diphosphate (R11323, EC 3.6.1.9, 3.6.1.-). Catalysed by ectonucleotide pyrophosphatase/phosphodiesterase family member 1/3: enpp1 (113637385), 113658015; putative bifunctional nucleoside triphosphate pyrophosphatase / methyltransferase: asmtl (113654403).
UTP => UDP. UTP + H2O <=> UDP + Orthophosphate (R00159, EC 3.6.1.5). Catalysed by apyrase: entpd1, entpd8, entpd3.
UTP => UMP. UTP + H2O <=> UMP + Diphosphate (R00662, EC 3.6.1.9, 3.6.1.-). Catalysed by ectonucleotide pyrophosphatase/phosphodiesterase family member 1/3: enpp1, 113658015; putative bifunctional nucleoside triphosphate pyrophosphatase / methyltransferase: asmtl.
CTP => CMP. CTP + H2O <=> CMP + Diphosphate (R00515, EC 3.6.1.9, 3.6.1.-). Catalysed by ectonucleotide pyrophosphatase/phosphodiesterase family member 1/3: enpp1, 113658015; putative bifunctional nucleoside triphosphate pyrophosphatase / methyltransferase: asmtl.
Cytidine => CMP. ATP + Cytidine <=> ADP + CMP (R00513, EC 2.7.1.48). Catalysed by uridine kinase: si:ch211-243j20.2, uckl1b, uck2b, uck2a, uck1.
CMP => Cytidine. CMP + H2O <=> Cytidine + Orthophosphate (R00511, EC 3.1.3.5, 3.1.3.91). Catalysed by 5'-nucleotidase: nt5c2a, nt5c1bb, 113650655, nt5c1ab, nt5c2l1, nt5c1aa, nt5c2b; 5'-nucleotidase: nt5e; 7-methylguanosine nucleotidase: nt5c3a (113640246), 113662638.
Cytidine => CMP. UTP + Cytidine <=> UDP + CMP (R00516). Catalysed by uridine kinase: si:ch211-243j20.2, uckl1b, uck2b, uck2a, uck1.
CMP <=> CDP. ATP + CMP <=> ADP + CDP (R00512, EC 2.7.4.14). Catalysed by UMP-CMP kinase: cmpk1, 113647104; UMP-CMP kinase 2, mitochondrial: cmpk2.
CDP => CMP. CDP + H2O <=> CMP + Orthophosphate (R00514, EC 3.6.1.5). Catalysed by apyrase: entpd1, entpd8, entpd3.
dCTP => dCMP. dCTP + H2O <=> dCMP + Diphosphate (R01668, EC 3.6.1.12). Catalysed by dCTP diphosphatase: dctpp1 (113649961).
dCMP => dUMP. dCMP + H2O <=> dUMP + Ammonia (R01663, EC 3.5.4.12). Catalysed by dCMP deaminase: 113649304, 113649311, 113649320, dctd (113661193), 125140539, 125140540.
dCMP => Deoxycytidine. dCMP + H2O <=> Deoxycytidine + Orthophosphate (R01664, EC 3.1.3.5, 3.1.3.89). Catalysed by 5'-nucleotidase: nt5c2a, nt5c1bb, 113650655, nt5c1ab, nt5c2l1, nt5c1aa, nt5c2b; 5'-deoxynucleotidase: hddc2; 5'-nucleotidase: nt5e.
Deoxycytidine => dCMP. ATP + Deoxycytidine <=> ADP + dCMP (R01666, EC 2.7.1.74). Catalysed by deoxycitidine/deoxyadenosine/deoxyguanosine kinase: dck (113646544), zgc:110540 (113646885).
dCMP <=> dCDP. ATP + dCMP <=> ADP + dCDP (R01665, EC 2.7.4.14). Catalysed by UMP-CMP kinase: cmpk1, 113647104; UMP-CMP kinase 2, mitochondrial: cmpk2.
2'-Deoxy-5-hydroxymethylcytidine-5'-diphosphate => 2'-Deoxy-5-hydroxymethylcytidine-5'-triphosphate. 2'-Deoxy-5-hydroxymethylcytidine-5'-diphosphate + ATP <=> 2'-Deoxy-5-hydroxymethylcytidine-5'-triphosphate + ADP (R00139, EC 2.7.4.6). Catalysed by nucleoside-diphosphate kinase: nme3, nme4, nme7, nme6, 125140150.
Deoxycytidine => Deoxyuridine. Deoxycytidine + H2O <=> Deoxyuridine + Ammonia (R02485, EC 3.5.4.5). Catalysed by cytidine deaminase: zgc:103586 (113635224), cdaa (113641754), cdab (113661903).
Cytidine => CMP. GTP + Cytidine <=> GDP + CMP (R00517, EC 2.7.1.48). Catalysed by uridine kinase: si:ch211-243j20.2, uckl1b, uck2b, uck2a, uck1.
Cytidine => CMP. dATP + Cytidine <=> dADP + CMP (R01548). Catalysed by uridine kinase: si:ch211-243j20.2, uckl1b, uck2b, uck2a, uck1.
Cytidine => Uridine. Cytidine + H2O <=> Uridine + Ammonia (R01878, EC 3.5.4.5). Catalysed by cytidine deaminase: zgc:103586, cdaa, cdab.
Cytidine => CMP. dGTP + Cytidine <=> dGDP + CMP (R02091). Catalysed by uridine kinase: si:ch211-243j20.2, uckl1b, uck2b, uck2a, uck1.
Cytidine => CMP. dCTP + Cytidine <=> dCDP + CMP (R02371). Catalysed by uridine kinase: si:ch211-243j20.2, uckl1b, uck2b, uck2a, uck1.
Cytidine => CMP. dUTP + Cytidine <=> dUDP + CMP (R02372). Catalysed by uridine kinase: si:ch211-243j20.2, uckl1b, uck2b, uck2a, uck1.
CTP => CDP. CTP + H2O <=> CDP + Orthophosphate (R00569, EC 3.6.1.5). Catalysed by apyrase: entpd1, entpd8, entpd3.
P1,P4-Bis(5'-uridyl) tetraphosphate => UTP. P1,P4-Bis(5'-uridyl) tetraphosphate + H2O <=> UTP + UMP (R00969, EC 3.6.1.17). Catalysed by bis(5'-nucleosidyl)-tetraphosphatase: nudt2 (113646425).
Pseudouridine => Pseudouridine 5'-phosphate. ATP + Pseudouridine <=> ADP + Pseudouridine 5'-phosphate (R03315, EC 2.7.1.83). Catalysed by pseudouridylate synthase / pseudouridine kinase: zgc:136858.

## Compounds on the reference map, across all species
UDP; DNA; RNA; CMP; CTP; L-Glutamine; UTP; Urea; beta-Alanine; UMP; Uracil; CDP; 5-Phospho-alpha-D-ribose 1-diphosphate; Carbamoyl phosphate; Thymine; Thymidine; 3-Oxopropanoate; dCMP; Orotate; Uridine; (S)-Dihydroorotate; dTDP; dTMP; dUMP; Cytosine; Malonate; 5,6-Dihydrouracil; N-Carbamoyl-L-aspartate; dCTP; dTTP; dUTP; Cytidine; Deoxyuridine; 2-Deoxy-D-ribose 1-phosphate; dCDP; Barbiturate; Deoxycytidine; 3',5'-Cyclic CMP; 3-Hydroxypropanoate; Orotidine 5'-phosphate; Pseudouridine 5'-phosphate; (R)-3-Amino-2-methylpropanoate; dUDP; 3'-UMP; Carbamate; Pseudouridine; Methylmalonate; 2',3'-Cyclic CMP; 2',3'-Cyclic UMP; 5-Methylcytosine; 3-Ureidopropionate; 5-Hydroxymethyldeoxycytidylate; 5-Methylbarbiturate; 3'-CMP; P1,P4-Bis(5'-uridyl) tetraphosphate; 2'-Deoxy-5-hydroxymethylcytidine-5'-diphosphate; 2'-Deoxy-5-hydroxymethylcytidine-5'-triphosphate; 3-Oxo-3-ureidopropanoate; (Z)-3-Ureidoacrylate peracid; (Z)-3-Peroxyaminoacrylate; Aminoacrylate; Ureidoacrylate; 3-Oxo-3-ureidoisobutyrate; (R)-5,6-Dihydrothymine; (R)-3-Ureidoisobutyrate; 3',5'-Cyclic UMP

This pathway is Pyrimidine metabolism - Tachysurus fulvidraco (yellow catfish).
KEGG pathway tfd00240
Class: Metabolism > Nucleotide metabolism

## Modules complete in this genome
Pyrimidine degradation, uracil => beta-alanine, thymine => 3-aminoisobutanoate (M00046)
Pyrimidine ribonucleotide biosynthesis, UMP => UDP/UTP,CDP/CTP (M00052)
Deoxyribonucleotide biosynthesis, ADP/GDP/CDP/UDP => dATP/dGTP/dCTP/dUTP (M00053)
Pyrimidine deoxyribonucleotide biosynthesis, UDP => dTTP (M00938)

## Related pathways
Pentose phosphate pathway; Arginine biosynthesis; Alanine, aspartate and glutamate metabolism; Valine, leucine and isoleucine degradation; beta-Alanine metabolism
